Degradation of cysteine and homocysteine

Organism: Rattus norvegicus
Source: Reactome R-RNO-1614558; GO: sulfur amino acid catabolic process (GO:0000098)

Inferred computationally, by protein orthology, from the curated human pathway; names of forms and residue numbers follow that pathway's proteins.

Evidence (PubMed): 20162368

Parent pathway: Sulfur amino acid metabolism
Contains the pathways:
- Sulfide oxidation to sulfate

Steps, following the curated links (steps without a link are placed after those that make their inputs):

Step 1: MPST and TXN2 enable the synthesis of disulfanide from CysS248-MPST
Equation: TXN2 + CysS248-MPST (Mpst) → MPST + HSS- + 2xHC-TXN2
Compartment: mitochondrial matrix
Enzyme or catalyst: CysS248-MPST:TXN2, oxidoreductase activity, acting on a sulfur group of donors, disulfide as acceptor (active unit: TXN2) (EC 1.8.4)
Where:
  CysS248-MPST (Mpst): with L-cysteine persulfide at 248
  HSS- = disulfanide
  2xHC-TXN2: with L-cystine (cross-link) at 90
  CysS248-MPST:TXN2 = complex of TXN2, CysS248-MPST (Mpst)
Evidence (PubMed): 29055825, 28874874, 16195549, 23698001, 23413359
Followed by: step 2, step 6, step 5, step 3

Step 2: MPST transfers sulfur atom from 3MPYR to form CysS248-MPST
Equation: MPST + 3MPYR → CysS248-MPST (Mpst) + PYR
Compartment: mitochondrial matrix
Enzyme or catalyst: MPST, sulfurtransferase activity (EC 2.8.1)
Where:
  3MPYR = 3-mercaptopyruvate
  PYR = pyruvate
Evidence (PubMed): 29055825, 28874874, 27484215, 25267801, 23646934, 24055470, 26437775, 23413359
Followed by: step 1

Step 3: MPST transfers sulfur atom from 3MPYR to HSO3- to form S2O3(2-) and PYR
Equation: HSO3- + 3MPYR → PYR + S2O3(2-)
Compartment: mitochondrial matrix
Enzyme or catalyst: MPST, sulfurtransferase activity (EC 2.8.1)
Where:
  HSO3- = hydrogensulfite
  S2O3(2-) = trioxidosulfanidosulfate(1-)
Evidence (PubMed): 21527544, 18855522, 21937432, 19605461, 20191298, 23698001
Followed by: step 4
Leads on, in another pathway, to: Thiosulfate can transfer its sulfur atom to glutathione (in Sulfide oxidation to sulfate)

Step 4: TST transfers sulfur from S2O3(2-) to HCN to form HSCN
Equation: HCN [mitochondrial matrix] + S2O3(2-) [mitochondrial matrix] → 2 H+ [peroxisomal matrix] + HSCN [mitochondrial matrix] + SO3(2-) [mitochondrial matrix]
Enzyme or catalyst: rhodanase (Tst) [mitochondrial matrix], thiosulfate-cyanide sulfurtransferase activity (EC 2.8.1.1)
Where:
  HCN = hydrogen cyanide
  HSCN = thiocyanate
  SO3(2-) = sulfite
Evidence (PubMed): 26140275, 21285466, 9070219, 18872649, 3526995, 19625201

Step 5: MPST transfers sulfur from sulfanegen to HCN to form HSCN
Equation: 2 HCN + sulfanegen → 2 HSCN + 2 PYR
Compartment: mitochondrial matrix
Enzyme or catalyst: MPST, sulfurtransferase activity (EC 2.8.1)
Where:
  sulfanegen = sulfanegen [Guide to Pharmacology:9830]
Evidence (PubMed): 26140275, 21285466, 12871026, 3526995, 22392971, 27308865, 20705081

Step 6: MPST transfers sulfur from 3MPYR to HCN to form HSCN
Equation: HCN + 3MPYR → HSCN + PYR
Compartment: mitochondrial matrix
Enzyme or catalyst: MPST, sulfurtransferase activity (EC 2.8.1)
Evidence (PubMed): 28412453, 26140275, 21285466, 10506943, 18872649, 3526995, 19625201, 22392971, 20705081

Step 7: PXLP-K333-GADL1 decarboxylates CSA to HTAU
Equation: H+ + CSA → HTAU + CO2
Compartment: cytosol
Enzyme or catalyst: PXLP-K333-GADL1 dimer, carboxy-lyase activity (EC 4.1.1)
Where:
  CSA = 3-sulfino-L-alanine(1-)
  HTAU = hypotaurine zwitterion
  PXLP-K333-GADL1 dimer = complex of 2 PXLP-K333-GADL1
  PXLP-K333-GADL1: with N6-pyridoxal phosphate-L-lysine at 333
Evidence (PubMed): 29372909, 22718265, 23038267
Followed by: step 9

Step 8: ADO oxidises 2AET to HTAU
Equation: 2AET + O2 → HTAU + H+
Compartment: cytosol
Enzyme or catalyst: ADO:Fe2+, cysteamine dioxygenase activity (EC 1.13.11.19)
Where:
  2AET = cysteaminium
  ADO:Fe2+ = complex of ADO, Fe2+
Evidence (PubMed): 17581819
Followed by: step 9

Step 9: FMO1:FAD oxidizes HTAU to TAU
Equation: HTAU + NADPH + O2 + H+ → NADP+ + TAU + H2O
Compartment: cytosol
Enzyme or catalyst: FMO1:FAD [endoplasmic reticulum membrane], hypotaurine monooxygenase activity (active unit: FMO1) (EC 1.14.13.8)
Where:
  TAU = taurine zwitterion
  FMO1:FAD = complex of FMO1, FAD
Evidence (PubMed): 32156684

Step 10: Cysteine is degraded to pyruvate and H2S
Equation: L-Cys + H2O → PYR + H+ + H2S + NH4+
Compartment: cytosol
Enzyme or catalyst: PXLP-K212-CTH tetramer, carbon-sulfur lyase activity (EC 4.4)
Where:
  L-Cys = L-cysteine zwitterion
  H2S = hydrosulfide
  PXLP-K212-CTH tetramer = complex of 4 PXLP-K212-CTH (Cth)
  PXLP-K212-CTH (Cth): with N6-pyridoxal phosphate-L-lysine at 212
Evidence (PubMed): 19261609, 10212249
Follows, from another pathway: PXLP-K212-CTH cleaves L-Cystathionine (in Cysteine formation from homocysteine)

Step 11: CDO1:Fe2+ oxidises L-Cys to 3-Sulfinoalanine
Equation: L-Cys + O2 → 3-Sulfinoalanine + H+
Compartment: cytosol
Enzyme or catalyst: CDO1:Fe2+, cysteine dioxygenase activity (EC 1.13.11.20)
Where:
  3-Sulfinoalanine = 3-sulfino-L-alanine(1-)
  CDO1:Fe2+ = complex of Fe2+, CDO1
Evidence (PubMed): 17135237
Follows, from another pathway: PXLP-K212-CTH cleaves L-Cystathionine (in Cysteine formation from homocysteine)

Step 12: Excess homocysteine yields homolanthionine and H2S
Equation: 2 HCYS → HLAN + H2S + H+
Compartment: cytosol
Enzyme or catalyst: PXLP-K212-CTH tetramer, carbon-sulfur lyase activity (EC 4.4)
Positive regulators: HCYS
Where:
  HCYS = L-homocysteine zwitterion
  HLAN = L-homolanthionine dizwitterion
Evidence (PubMed): 19261609, 10212249
Follows, from another pathway: AHCY:NAD+ tetramer hydrolyses AdoHcy (in Sulfur amino acid metabolism)

Step 13: Excess cysteine yields lanthionine and H2S
Equation: 2 L-Cys → L-Lanthionine + H2S + H+
Compartment: cytosol
Enzyme or catalyst: PXLP-K212-CTH tetramer, carbon-sulfur lyase activity (EC 4.4)
Positive regulators: L-Cys
Where:
  L-Lanthionine = L-lanthionine dizwitterion
Evidence (PubMed): 19261609, 10212249
Follows, from another pathway: PXLP-K212-CTH cleaves L-Cystathionine (in Cysteine formation from homocysteine)

Step 14: Homocysteine is degraded to oxobutanoate and H2S
Equation: HCYS + H2O → 2OBUTA + H2S + H+ + NH4+
Compartment: cytosol
Enzyme or catalyst: PXLP-K212-CTH tetramer, homocysteine desulfhydrase activity (EC 4.4.1.2)
Where:
  2OBUTA = 2-oxobutanoate
Evidence (PubMed): 19261609, 10212249
Follows, from another pathway: AHCY:NAD+ tetramer hydrolyses AdoHcy (in Sulfur amino acid metabolism)

Members (sub-pathways included) (13): Ado, B0BNJ4, Cdo1, Cth, F7FDQ5, Fmo1, Gadl1, Mpst, Slc25a10, Sqor, Suox, Tst, Txn2